Organism: Sus scrofa

Inferred computationally, by protein orthology, from the curated human pathway; names of forms and residue numbers follow that pathway's proteins.

Steps (the source gives no order):

Step 1: I(1,3,4,6)P4 transports from the cytosol to the nucleus
Reaction: I(1,3,4,6)P4 [cytosol] -> I(1,3,4,6)P4 [nucleoplasm]
Catalyst: Nuclear Pore Complex (NPC) [nuclear envelope], narrow pore channel activity
Where:
  I(1,3,4,6)P4 = myo-inositol 1,3,4,6-tetrakisphosphate(8-)
  Nuclear Pore Complex (NPC) = complex of 8 NUP98-4, 32 NDC1, 8 NUP214, 8 RANBP2 (RGPD4), 32 Nup62 Complex, 16 SEH1L-2, 48 RAE1, 32 Nup93 complex, 8 AAAS(1-546), 32 Nup107-160 complex, 32 NUP50, 16 NUP42, 16 NUP188, 8 NUP153, 32 NUP88, 16 NUP210, 16 POM121, 16 TPR
  Nup62 Complex = complex of NUP54, NUP58-1, NUP62
  Nup93 complex = complex of NUP93, NUP205, NUP35, NUP155
  Nup107-160 complex = complex of NUP160, NUP85, NUP133, NUP98-5, NUP37, NUP43, SEC13, NUP107, SEH1L-1
  POM121 = any of Homologues of POM121, POM121C(1-1229)
  Homologues of POM121 = any of POM121C(1-1249), NPAP1, A0A8W4F7V8, A0A8W4FF30, LOC110258677, A0A8W4FJ50, LOC100627016, F1SRM6
Evidence (PubMed): 12027805, 11909533
Follows, from another pathway: I(1,3,4)P3 is phosphorylated to I(1,3,4,6)P4 by ITPK1 in the cytosol; I(3,4,6)P3 is phosphorylated to I(1,3,4,6)P4 by ITPK1 in the cytosol

Step 2: I(1,4,5)P3 transports from the cytosol to the nucleus
Reaction: IP3 [cytosol] -> IP3 [nucleoplasm]
Catalyst: Nuclear Pore Complex (NPC) [nuclear envelope], narrow pore channel activity
Where:
  IP3 = 1D-myo-inositol 1,4,5-trisphosphate(6-)
Evidence (PubMed): 12747803, 12027805
Follows, from another pathway: PI(4,5)P2 is hydrolysed to I(1,4,5)P3 and DAG by cytosolic PLC[2] at the plasma membrane; PI(4,5)P2 is hydrolysed to I(1,4,5)P3 and DAG by tethered PLC[1] at the plasma membrane; PL(C)D4:3xCa2+ hydrolse PI(4,5)P2 to I(1,4,5)P3 and DAG at the ER membrane; I(1,3,4,5)P4 is dephosphorylated to I(1,4,5)P3 by PTEN in the cytosol

Step 3: I(1,3,4,5)P4 transports from the cytosol to the nucleus
Reaction: I(1,3,4,5)P4 [cytosol] -> I(1,3,4,5)P4 [nucleoplasm]
Catalyst: Nuclear Pore Complex (NPC) [nuclear envelope], narrow pore channel activity
Where:
  I(1,3,4,5)P4 = 1D-myo-inositol 1,3,4,5-tetrakisphosphate(8-)
Evidence (PubMed): 12747803, 12027805
Follows, from another pathway: I(1,3,4)P3 is phosphorylated to I(1,3,4,5)P4 by ITPK1 in the cytosol

Members (36): A0A8W4F7V8, A0A8W4FF30, A0A8W4FJ50, AAAS, F1SRM6, LOC100627016, LOC110258677, NDC1, NPAP1, NUP107, NUP133, NUP153, NUP155, NUP160, NUP188, NUP205, NUP210, NUP214, NUP35, NUP37, NUP42, NUP43, NUP50, NUP54, NUP58, NUP62, NUP85, NUP88, NUP93, NUP98, POM121C, RAE1, RGPD4, SEC13, SEH1L, TPR

Pathway: IP3 and IP4 transport between cytosol and nucleus
Reactome R-SSC-1855196; GO: myo-inositol phosphate transport (GO:0033271)

Parent pathway: Inositol phosphate metabolism

Evidence (PubMed): 12747803, 12027805